Organism: Spirodela polyrhiza
Source: MapMan bin assignment (MapMan store resource 545)

Genes assigned to this bin (15):
spipo12g0049400, spipo3g0017500, spipo4g0068700, spipo15g0046400, spipo29g0019700, spipo5g0030900, spipo0g0079600, spipo22g0001400, spipo3g0110100, spipo10g0047500, spipo23g0031100, spipo5g0009900, spipo12g0055400, spipo2g0122100, spipo22g0033500

MapMan bin: RNA biosynthesis > transcriptional regulation > AP2/ERF  transcription factor superfamily > transcription factor (AP2)
Identifier: 15.5.7.3
Parent bin: RNA biosynthesis > transcriptional regulation > AP2/ERF  transcription factor superfamily
